Organism: Beta vulgaris subsp. vulgaris
Source: SugarbeetCyc enzyme list, placed on PMN pathways by enzyme name (computationally predicted pathway/genome database)

Reactions in order:
1. D-glucopyranose 6-phosphate => 1D-myo-inositol 3-monophosphate (EC 5.5.1.4)
   enzyme: inositol-3-phosphate synthase, encoded by BV6_135490_IOYJ
2. 1D-myo-inositol 3-monophosphate + H2O => myo-inositol + phosphate (EC 3.1.3.25)
   no enzyme is linked to this step in the database

Genes (1): BV6_135490_IOYJ

The pathway described above is: myo-inositol biosynthesis

Identifier: PWY-2301
Pathway class: Cyclitol Biosynthesis
Evidence in the reference record: computational

Summary (from the reference record of this pathway):
Inositol is the generic name for 1,2,3,4,5,6-cyclohexanehexol. Epimerization of the six hydroxyl groups results in nine stereoisomers. myo-Inositol is the physiologically most common tereoisomer and is abundantly (but not universally) distributed throughout much of the biological system. myo-Inositol is an essential polyol in eukaryotes, where its phospholipid derivative phosphatidylinositol (PI) is an important constituent of phospholipid membranes. PI is also cleaved by phospholipase C to generate inositol phosphate (IP) and diacyglycerol, both of which are central cell signalling molecules. In prokaryotes inositol is not as widely spread as in eukaryotes. While it is commonly found in archaebacteria, where its derivatives serve an important role in osmotic protection at high temperatures [PMID 12220406], it is absent (or present in very low amounts) from most eubacteria, with the exception of the Actinomycetales group, which includes the streptomycetes, corynebacteria and mycobacteria. In these organisms a phosphorylated inositol is an intermediate in the synthesis of a major thiol called mycothiol [PMID 11544359]. Mycothiol is important in maintaining the redox balance in the cell, in protection from oxidative stress, and in cysteine storage. In addition, the corynebacteria and mycobacteria produce several cell wall lipoglycans from PI. In these compounds the lipid moieties which are attached to the PI act as anchors in the cell envelope. PI-containing molecules have been shown to be essential for growth of the fast-growing species Mycobacterium smegmatis, as mutants lacking PI synthase are not viable [PMID 10889206]. In most other eubacteria inositol compounds (small soluble molecules or lipids) are undetected or represent very minor components. Earlier work found that various strains of Escherichia coli, Salmonella enterica enterica serovar Typhimurium and Pseudomonas sp. did not contain any PI [PMID 4552305, 844323]. Later work discovered readily measurable amounts of PI and PI synthase in Pseudomonas syringae, Pantoea agglomerans, and Ice+ strains of Escherichia coli (these are strains that promote ice-nucleation) [PMID 1848220]. However, phosphatidylinositol in these Escherichia coli strains represents less than 0.01% of total phospholipid in the cells [PMID 1848220]. In all myo-inositol-producing organisms studied to date myo-inositol is produced via dephosphorylation of L-myo-inositol 1-phosphate, which is generated from glucose 6-phosphate in a rate-limiting step by L-myo-inositol 1-phosphate synthase (MIPS).
